Pentose phosphate pathway in Heyndrickxia shackletonii

Class: Carbohydrate degradation. Proteins placed by automatic annotation (unreviewed entries).

Sub-pathway: D-glyceraldehyde 3-phosphate and beta-D-fructose 6-phosphate from D-ribose 5-phosphate and D-xylulose 5-phosphate (non-oxidative stage)
Step 2 of 3: transaldolase (EC 2.2.1.2). Genes: tal (AN964_19160, A0A0Q3WSK7)
  D-sedoheptulose 7-phosphate + D-glyceraldehyde 3-phosphate = D-erythrose 4-phosphate + beta-D-fructose 6-phosphate [RHEA:17053]

Sub-pathway: D-ribulose 5-phosphate from D-glucose 6-phosphate (oxidative stage)
Step 1 of 3: glucose-6-phosphate dehydrogenase (NADP(+)) (EC 1.1.1.49); glucose-6-phosphate dehydrogenase [NAD(P)(+)] (EC 1.1.1.363). Genes: zwf (AN964_08970, A0A0Q3TI50)
  D-glucose 6-phosphate + NADP(+) = 6-phospho-D-glucono-1,5-lactone + NADPH + H(+) [RHEA:15841]
